Organism: Olea europaea
Source: MapMan bin assignment (PLAZA 5.0)

Genes assigned to this bin (1):
- Oeu056486.1

MapMan bin: Multi-process regulation > Programmed Cell Death (PCD) system > CPR5-CKI signalling pathway > regulatory nucleoporin (CPR5)
Identifier: 27.2.9.1
Parent bin: Multi-process regulation > Programmed Cell Death (PCD) system > CPR5-CKI signalling pathway
